1-deoxy-D-xylulose 5-phosphate biosynthesis in Paludibacter propionicigenes WB4

Class: Metabolic intermediate biosynthesis. Proteins placed by automatic annotation (unreviewed entries).

Sub-pathway: 1-deoxy-D-xylulose 5-phosphate from D-glyceraldehyde 3-phosphate and pyruvate
Step 1 of 1: 1-deoxy-D-xylulose-5-phosphate synthase (EC 2.2.1.7). Genes: dxs (Palpr_0135, E4T0D8)
  D-glyceraldehyde 3-phosphate + pyruvate + H(+) = 1-deoxy-D-xylulose 5-phosphate + CO2 [RHEA:12605]
